Solute transport > carrier-mediated transport > MFS superfamily > OCT family
Ananas comosus, MapMan bin assignment (PLAZA 5.0)

Identifier: 24.2.2.3
Parent bin: Solute transport > carrier-mediated transport > MFS superfamily
Child terms with annotated genes: Solute transport > carrier-mediated transport > MFS superfamily > OCT family > nicotinate transporter (NiaP) (3); Solute transport > carrier-mediated transport > MFS superfamily > OCT family > organic cation transporter (OCT) (5)

Solute transport > carrier-mediated transport > MFS superfamily > OCT family > nicotinate transporter (NiaP) (3):
Aco006563, Aco007480, Aco012247

Solute transport > carrier-mediated transport > MFS superfamily > OCT family > organic cation transporter (OCT) (5):
Aco006563, Aco007480, Aco008470, LOC109708331, LOC109713419
